Organism: Lactobacillus hamsteri DSM 5661 = JCM 6256. Proteins placed by automatic annotation (unreviewed entries).

Sub-pathway: glycine from L-serine
Step 1 of 1: glycine hydroxymethyltransferase (EC 2.1.2.1). Genes: glyA (FC39_GL001675, A0A0R1YF35)
  (6R)-5,10-methylene-5,6,7,8-tetrahydrofolate + glycine + H2O = (6S)-5,6,7,8-tetrahydrofolate + L-serine [RHEA:15481]

Pathway: glycine biosynthesis (amino-acid biosynthesis) in Lactobacillus hamsteri DSM 5661 = JCM 6256.
